One subsystem of AGORA2 Intestinimonas massiliensis DSM 100417, a genome-scale metabolic model of Intestinimonas massiliensis DSM 100417, version 2.01: 13 reactions and 13 genes.
Reactions are grouped by the subsystem they have in other AGORA2 strains.

reaction | equation | compartment | EC | gene rule | PMID
dCMP deaminase irreversible | dCMP + Water + proton -> dUMP + Ammonium | cytoplasm | - | BN2154_RS14175 | -
5-Nucleotidase (dUMP) | dUMP + Water -> Deoxyuridine + hydrogenphosphate | cytoplasm | 3.1.3.5, 3.1.3.89 | BN2154_RS15025 or BN2154_RS06780 or BN2154_RS15515 or BN2154_RS05180 | -
Dihydropyrimidinase (5, 6-Dihydrouracil) | 5,6-dihydrouracil + Water -> N-carbamoyl-beta-alaninate + proton | cytoplasm | 3.5.2.2 | BN2154_RS03940 | -
Dihydropyrimidinase (Dihydrothymine) | 5,6-dihydrothymine + Water -> 3-Ureidoisobutyrate + proton | cytoplasm | 3.5.2.2 | BN2154_RS03940 | -
DUTP Diphosphatase | dUTP + Water -> dUMP + proton + Diphosphate | cytoplasm | 3.6.1.-, 3.6.1.23, 3.6.1.9 | BN2154_RS02910 | -
5-Nucleotidase (dCMP) | dCMP + Water -> Deoxycytidine + hydrogenphosphate | cytoplasm | 3.1.3.5, 3.1.3.89 | BN2154_RS15515 or BN2154_RS06780 or BN2154_RS15025 or BN2154_RS05180 | -
Deoxycytidine Deaminase | Deoxycytidine + Water + proton -> Deoxyuridine + Ammonium | cytoplasm | 3.5.4.5 | BN2154_RS09940 | -
5-Nucleotidase (CMP) | CMP + Water -> Cytidine + hydrogenphosphate | cytoplasm | 3.1.3.5, 3.1.3.91 | BN2154_RS15515 or BN2154_RS06780 or BN2154_RS15025 or BN2154_RS05180 | -
Cytidine Deaminase | Cytidine + Water + proton -> Ammonium + Uridine | cytoplasm | 3.5.4.5 | BN2154_RS09940 | -
Pyrimidine-Nucleoside Phosphorylase (Uracil) | hydrogenphosphate + Uridine <-> alpha-D-Ribose 1-phosphate + uracil | cytoplasm | 2.4.2.2, 2.4.2.3 | BN2154_RS07440 or BN2154_RS06320 or BN2154_RS07500 | -
5-Nucleotidase (dTMP) | dTMP + Water -> hydrogenphosphate + Thymidine | cytoplasm | 3.1.3.35, 3.1.3.5, 3.1.3.89 | BN2154_RS15025 or BN2154_RS15515 or BN2154_RS06780 or BN2154_RS05180 | -
P1,P4-Bis(5-nucleosyl)-tetraphosphate nucleotidohydrolase | Water + P1,P4-Bis(5-uridyl) tetraphosphate; UppppU <-> 2 proton + UMP + UTP | cytoplasm | 3.6.1.17 | BN2154_RS12335 or BN2154_RS02110 | -
5-Nucleotidase (UMP) | Water + UMP -> hydrogenphosphate + Uridine | cytoplasm | 3.1.3.5 | BN2154_RS15025 or BN2154_RS06780 or BN2154_RS15515 or BN2154_RS05180 | -

Subsystem: Pyrimidine catabolism